A KEGG organism pathway
Organism: Solanum pennellii (Eukaryotes > Plants > Eudicots > Nightshade family)
Projected from a reference pathway through KEGG orthologs, so not all of it need apply to this organism.

[Interactions and regulation (reference wiring, genes placed by orthology)]
107011670 [iscS] activates 107011757 [TST]/107026197 [TST].
107011757 [TST]/107026197 [TST] activates 107024162 [MOCS3].
107028605 [CTU1] activates 107032051 [CTU2].
107011670 [iscS] activates 107024162 [MOCS3].
107012342 [URM1] activates 107024162 [MOCS3].
107021138 [MOCS2B] binds 107024162 [MOCS3] and 107009130 [MOCS2A].

[Genes]
107011670: cysteine desulfurase, mitochondrial [K04487; EC 2.8.1.7]
107011757: thiosulfate/3-mercaptopyruvate sulfurtransferase 1, mitochondrial-like [K01011; EC 2.8.1.1, 2.8.1.2]
107026197: thiosulfate/3-mercaptopyruvate sulfurtransferase 1, mitochondrial isoform X1 [K01011; EC 2.8.1.1, 2.8.1.2]
107012342: ubiquitin-related modifier 1 homolog 1 [K12161]
107024162: adenylyltransferase and sulfurtransferase MOCS3 [K11996; EC 2.7.7.80, 2.8.1.11]
107028605: cytoplasmic tRNA 2-thiolation protein 1 isoform X1 [K14168; EC 2.7.7.-]
107032051: cytoplasmic tRNA 2-thiolation protein 2 [K14169]
107009130: molybdopterin synthase sulfur carrier subunit [K21232]
107021138: molybdopterin synthase catalytic subunit [K03635; EC 2.8.1.12]
107019809: GTP 3',8-cyclase, mitochondrial [K03639; EC 4.1.99.22]
107019028: cyclic pyranopterin monophosphate synthase, mitochondrial [K03637; EC 4.6.1.17]

Name of this pathway: Sulfur relay system - Solanum pennellii
KEGG pathway spen04122
Class: Genetic Information Processing > Folding, sorting and degradation

Ubiquitin and ubiquitin-like proteins (Ubls) are signalling messengers that control many cellular functions, such as cell proliferation, apoptosis, and DNA repair. It is suggested that Ub-protein modification evolved from prokaryotic sulfurtransfer systems. Molybdenum cofactor (Moco) and thiamin are sulfur-containing cofactors whose biosynthesis includes a key sulfur transfer step that uses unique sulfur carrier proteins, MoaD and ThiS. Ubiquitin, MoaD, and ThiS are all structurally related proteins whose C-termini are activated through adenylation by homologous E1-like enzymes. s2T biosynthesis may share similar chemistry with Moco and thiamin synthesis. In Saccharomyces cerevisiae, Urm1 and Uba4 function as part of a ubl protein conjugation system, though they have sequence homology to bacterial sulfur-transfer enzymes and the ability to function in sulfur transfer.
